Glutathione biosynthesis in Melissococcus plutonius ATCC 35311

Class: Sulfur metabolism. Proteins placed by automatic annotation (unreviewed entries).

Sub-pathway: glutathione from L-cysteine and L-glutamate
Step 1 of 2: glutamate--cysteine ligase (EC 6.3.2.2); glutathione synthase (EC 6.3.2.3). Genes: gshAB (MPTP_0305, F3Y8G3)
  L-cysteine + L-glutamate + ATP = gamma-L-glutamyl-L-cysteine + ADP + phosphate + H(+) [RHEA:13285]
  gamma-L-glutamyl-L-cysteine + glycine + ATP = glutathione + ADP + phosphate + H(+) [RHEA:13557]
